Biotin metabolism in Geobacillus sp. (strain Y4.1MC1)
Subsystem of Path2Models BMID000000140751, a genome-scale metabolic model of Geobacillus sp. (strain Y4.1MC1). It holds 16 reactions and 16 genes.
The model assigns no subsystems; reactions are grouped by the KEGG pathway of their KEGG reaction, so a group may be only a fragment of its pathway. Arrows are two-way because the pipeline did not curate directions.

- H(+) + AMP + Holo-[carboxylase] <=> biotinyl-5'-AMP + Apo-[carboxylase] in the intracellular. Biotinyl-5'-AMP:apo-[carboxylase] ligase (AMP-forming) (EC 6.3.4.10, 6.3.4.11, 6.3.4.15, 6.3.4.9), encoded by GY4MC1_1381.
- H(+) + ATP + biotin <=> diphosphate(3-) + biotinyl-5'-AMP in the intracellular. biotin:CoA ligase (AMP-forming) (EC 6.2.1.11, 6.3.4.10, 6.3.4.11, 6.3.4.15, 6.3.4.9), encoded by GY4MC1_1381.
- diphosphate(3-) + AMP + pimeloyl-CoA(5-) <=> CoA + pimelate(2-) + ATP in the intracellular. 6-Carboxyhyxanoate:CoA ligase (AMP-forming) (EC 6.2.1.14), encoded by MetaCyc_GHT2_1499_MONOMER.
- 2 H(+) + dethiobiotin(1-) + 2 S-adenosyl-L-methionine + 2 e(-) + a sulfur acceptor <=> biotin + 2 5'-deoxyadenosine + 2 L-methionine zwitterion in the intracellular. dethiobiotin:sulfur sulfurtransferase (EC 2.8.1.6), encoded by GY4MC1_1665.
- 3 H(+) + dethiobiotin(1-) + ADP + phosphate <=> 7,8-diaminononanoate cation + CO(2) + ATP in the intracellular. 7,8-Diaminononanoate:carbon-dioxide cyclo-ligase (EC 6.3.3.3), encoded by GY4MC1_0483 or MetaCyc_GHT2_525_MONOMER.
- H(+) + L-alanine zwitterion + pimeloyl-CoA(5-) <=> 8-amino-7-oxononanoic acid zwitterion + CoA + CO(2) in the intracellular. 6-Carboxyhexanoyl-CoA:L-alanine C-carboxyhexanoyltransferase (decarboxylating) (EC 2.3.1.47), encoded by GY4MC1_1428 or MetaCyc_GHT2_1499_MONOMER.
- 8-amino-7-oxononanoic acid zwitterion + S-adenosyl-L-methionine <=> 7,8-diaminononanoate cation + S-adenosyl-4-methylthio-2-oxobutanoate in the intracellular. S-Adenosyl-L-methionine:8-amino-7-oxononanoate aminotransferase (EC 2.6.1.62), encoded by GY4MC1_0484 or MetaCyc_GHT2_526_MONOMER.
- 8-amino-7-oxononanoic acid zwitterion + CO(2) + holo-[acyl-carrier protein] <=> Pimelyl-[acyl-carrier protein] + L-alanine zwitterion in the intracellular. RXN-11484.c (EC 2.3.1.47), encoded by GY4MC1_1428.
- CO(2) + holo-[acyl-carrier protein] + 3-Ketopimeloyl-[acp] methyl ester <=> carboxyacetyl-[acyl-carrier protein] + Glutaryl-[acp] methyl ester in the intracellular. glutaryl-[acp]-methyl-ester:malonyl-[acyl-carrier protein] C-acyltransferase (decarboxylating) (EC 2.3.1.179, 2.3.1.41), encoded by GY4MC1_3044.
- H(+) + NADPH + Enoylglutaryl-[acp] methyl ester <=> NADP(+) + Glutaryl-[acp] methyl ester in the intracellular. glutaryl-[acp]-methyl-ester:NADP+ oxidoreductase (EC 1.3.1.10), encoded by GY4MC1_3015.
- H(+) + NADPH + 3-Ketoglutaryl-[acp] methyl ester <=> NADP(+) + 3-Hydroxyglutaryl-[acp] methyl ester in the intracellular. 3-hydroxyglutaryl-[acp]-methyl-ester:NADP+ oxidoreductase (EC 1.1.1.100), encoded by GY4MC1_0816 or GY4MC1_1790 or GY4MC1_2617 or GY4MC1_2719 or GY4MC1_2872.
- H2O + Enoylglutaryl-[acp] methyl ester <=> 3-Hydroxyglutaryl-[acp] methyl ester in the intracellular. 3-hydroxyglutaryl-[acp]-methyl-ester hydro-lyase (EC 4.2.1.59), encoded by GY4MC1_3667.
- H(+) + NADPH + 3-Ketopimeloyl-[acp] methyl ester <=> NADP(+) + 3-Hydroxypimeloyl-[acp] methyl ester in the intracellular. 3-hydroxypimeloyl-[acp]-methyl-ester:NADP+ oxidoreductase (EC 1.1.1.100), encoded by GY4MC1_0816 or GY4MC1_1790 or GY4MC1_2617 or GY4MC1_2719 or GY4MC1_2872.
- H2O + Enoylpimeloyl-[acp] methyl ester <=> 3-Hydroxypimeloyl-[acp] methyl ester in the intracellular. 3-hydroxypimeloyl-[acp]-methyl-ester hydro-lyase (EC 4.2.1.59), encoded by GY4MC1_3667.
- H(+) + NADPH + Enoylpimeloyl-[acp] methyl ester <=> Pimelyl-[acyl-carrier protein] methyl ester + NADP(+) in the intracellular. pimelyl-[acyl-carrier protein]-methyl-ester:NADP+ oxidoreductase (EC 1.3.1.10), encoded by GY4MC1_3015.
- CO(2) + holo-[acyl-carrier protein] + 3-Ketoglutaryl-[acp] methyl ester <=> carboxyacetyl-[acyl-carrier protein] + Malonyl-[acp] methyl ester in the intracellular. malonyl-[acyl-carrier protein]-methyl-ester:malonyl-[acyl-carrier protein] C-acyltransferase (EC 2.3.1.179, 2.3.1.41), encoded by GY4MC1_3044.